Tricarboxylic acid cycle in Ectothiorhodospira magna

Class: Carbohydrate metabolism. Proteins placed by automatic annotation (unreviewed entries).

Sub-pathway: isocitrate from oxaloacetate
Step 1 of 2: citrate synthase (unknown stereospecificity) (EC 2.3.3.16); citrate (Si)-synthase (EC 2.3.3.1). Genes: SAMN05421693_10376 (A0A1H8ZWU0)
  oxaloacetate + acetyl-CoA + H2O = citrate + CoA + H(+) [RHEA:16845]
Step 1 of 2: citrate synthase (unknown stereospecificity) (EC 2.3.3.16); citrate (Si)-synthase (EC 2.3.3.1); 2-methylcitrate synthase (EC 2.3.3.5). Genes: SAMN05421693_11566 (A0A1H9D180)
  oxaloacetate + acetyl-CoA + H2O = citrate + CoA + H(+) [RHEA:16845]
  propanoyl-CoA + oxaloacetate + H2O = (2S,3S)-2-methylcitrate + CoA + H(+) [RHEA:23780]
Step 2 of 2: aconitate hydratase (EC 4.2.1.3). Genes: SAMN05421693_10690 (A0A1H9AUT8)
  citrate = D-threo-isocitrate [RHEA:10336]
Step 2 of 2: aconitate hydratase (EC 4.2.1.3); 2-methylisocitrate dehydratase (EC 4.2.1.99). Genes: SAMN05421693_10689 (A0A1H9AV41)
  citrate = D-threo-isocitrate [RHEA:10336]
  (2S,3R)-3-hydroxybutane-1,2,3-tricarboxylate = 2-methyl-cis-aconitate + H2O [RHEA:17941]

Sub-pathway: succinate from succinyl-CoA (ligase route)
Step 1 of 1: succinate--CoA ligase (ADP-forming) (EC 6.2.1.5); succinate--CoA ligase (GDP-forming) (EC 6.2.1.4). Genes: sucC (SAMN05421693_10220, A0A1H8Z927), sucD (SAMN05421693_10221, A0A1H8Z974)
  succinate + ATP + CoA = succinyl-CoA + ADP + phosphate [RHEA:17661]
  GTP + succinate + CoA = succinyl-CoA + GDP + phosphate [RHEA:22120]

Sub-pathway: fumarate from succinate (eukaryal route)
Step 1 of 1: succinate dehydrogenase (EC 1.3.5.1). Genes: SAMN05421693_10334 (A0A1H8ZS54)
  a quinone + succinate = fumarate + a quinol [RHEA:40523]

Not placed at a step:
Other members. Genes: SAMN05421693_10335 (A0A1H8ZSF9)
